Homologous recombination - Alligator mississippiensis (American alligator)
KEGG pathway amj03440
Organism: Alligator mississippiensis (American alligator) (Eukaryotes > Animals > Reptiles > Crocodylia)
Projected from a reference pathway through KEGG orthologs, so not all of it need apply to this organism.
Class: Genetic Information Processing > Replication and repair

Interactions and regulation (reference wiring, genes placed by orthology)
  ATM phosphorylates BRCA1.
  BRCA1 binds BRIP1, BARD1, RBBP8, PALB2 and ABRAXAS1.
  BRCA1 is linked to BRCA2 and SEM1 (relation type not given).
  RBBP8 binds MRE11.
  BRIP1 binds TOPBP1.
  BRCA2 binds SEM1.
  PALB2 binds BRCA2.
  RAD50 binds MRE11 and RBBP8.
  RAD50 is linked to NBN (relation type not given).
  BABAM1 binds BABAM2, BRCC3 and ABRAXAS1.
  BABAM1 is linked to UIMC1 (relation type not given).
  SYCP3 inhibits BRCA2.

Genes
  PNPT1 (102562026): polyribonucleotide nucleotidyltransferase 1 [K00962; EC 2.7.7.8]
  CDK1 (102568663): cyclin dependent kinase 1 [K02087; EC 2.7.11.22, 2.7.11.23]
  CDK2 (102570724): cyclin-dependent kinase 2 [K02206; EC 2.7.11.22]
  MCM5 (102574108): DNA replication licensing factor MCM5 [K02209; EC 5.6.2.3]
  MCM7 (102559091): minichromosome maintenance complex component 7 [K02210; EC 5.6.2.3]
  MCM4 (102575077): DNA replication licensing factor MCM4 [K02212; EC 5.6.2.3]
  CHEK1 (102574519): serine/threonine-protein kinase CHEK1 [K02216; EC 2.7.11.1]
  POLD1 (102577181): DNA polymerase delta subunit 1 [K02327; EC 2.7.7.7]
  POLD1 (106740199): DNA polymerase delta subunit 1 [K02327; EC 2.7.7.7]
  POLD2 (102558969): DNA polymerase delta subunit 2 [K02328]
  MCM2 (102561848): DNA replication licensing factor MCM2 [K02540; EC 5.6.2.3]
  MCM3 (102564488): DNA replication licensing factor MCM3 [K02541; EC 5.6.2.3]
  MCM6 (102575576): DNA replication licensing factor MCM6 [K02542; EC 5.6.2.3]
  RAD1 (102565444): cell cycle checkpoint protein [K02830; EC 3.1.11.2]
  SSBP1 (102573929): single stranded DNA binding protein 1 [K03111]
  TOP3B (102561328): DNA topoisomerase III [K03165; EC 5.6.2.1]
  TOP3A (102575168): DNA topoisomerase III [K03165; EC 5.6.2.1]
  POLD3 (102576411): DNA polymerase delta 3, accessory subunit [K03504]
  POLD4 (109285511): DNA polymerase delta subunit 4 [K03505]
  TP53 (102570618): tumor protein p53 [K04451]
  RAD51 (102566495): RAD51 recombinase [K04482]
  ATM (102567445): serine-protein kinase ATM [K04728; EC 2.7.11.1]
  ATR (102558385): serine/threonine-protein kinase ATR [K06640; EC 2.7.11.1]
  CHEK2 (102574431): serine/threonine-protein kinase CHEK2 [K06641; EC 2.7.11.1]
  RAD17 (102560852): cell cycle checkpoint protein [K06662]
  RPA1 (102571776): replication protein A1 [K07466]
  MLH1 (102574693): DNA mismatch repair protein MLH1 [K08734]
  MSH6 (102573895): DNA mismatch repair protein MSH6 [K08737]
  BRCA2 (102560146): BRCA2, DNA repair associated [K08775]
  MUS81 (102558123): crossover junction endonuclease MUS81 [K08991; EC 3.1.22.-]
  SLX4 (102576168): SLX4 structure-specific endonuclease subunit [K10484]
  UBE2N (102573268): ubiquitin conjugating enzyme E2 N [K10580; EC 2.3.2.23]
  HERC2 (106736714): HECT and RLD domain containing E3 ubiquitin protein ligase 2 [K10595; EC 2.3.2.26]
  BRCA1 (102573178): BRCA1, DNA repair associated [K10605; EC 2.3.2.27]
  RAD18 (102563738): RAD18, E3 ubiquitin protein ligase [K10627; EC 2.3.2.27]
  RNF8 (109280172): ring finger protein 8 [K10667; EC 2.3.2.27]
  BARD1 (102570525): BRCA1 associated RING domain 1 [K10683]
  UBE2V1 (102566925): ubiquitin-conjugating enzyme E2 variant [K10704]
  UBE2V2 (102572852): ubiquitin-conjugating enzyme E2 variant [K10704]
  TOPBP1 (102564183): topoisomerase (DNA) II binding protein 1 [K10728]
  RECQL4 (102565129): ATP-dependent DNA helicase Q4 [K10730; EC 5.6.2.4]
  RPA2 (102574661): replication factor A2 [K10739]
  RPA3 (102558070): replication factor A3 [K10740]
  DNA2 (102575273): DNA replication ATP-dependent helicase/nuclease Dna2 [K10742; EC 5.6.2.3, 3.1.-.-]
  EXO1 (102558039): exonuclease 1 [K10746; EC 3.1.-.-]
  LIG1 (102566879): DNA ligase 1 [K10747; EC 6.5.1.1, 6.5.1.6, 6.5.1.7]
  MRE11 (102567224): double-strand break repair protein MRE11 [K10865]
  RAD50 (102560605): DNA repair protein RAD50 [K10866; EC 3.6.-.-]
  NBN (102572170): nibrin [K10867]
  RAD51B (102570716): RAD51-like protein 1 [K10869]
  RAD51C (102568385): RAD51-like protein 2 [K10870]
  RAD51D (102573043): RAD51-like protein 3 [K10871]
  RAD52 (102570294): DNA repair and recombination protein RAD52 [K10873]
  RAD54L (102569563): DNA repair and recombination protein RAD54 and RAD54-like protein [K10875; EC 5.6.2.-]
  RAD54B (102569033): DNA repair and recombination protein RAD54B [K10877; EC 5.6.2.-]
  XRCC2 (102565547): DNA-repair protein XRCC2 [K10879]
  XRCC3 (102559450): DNA-repair protein XRCC3 [K10880]
  SEM1 (102572577): SEM1, 26S proteasome complex subunit [K10881]
  EME1 (102576188): essential meiotic structure-specific endonuclease 1 [K10882; EC 3.1.22.-]
  FANCM (102564352): fanconi anemia group M protein [K10896]
  PALB2 (102561403): partner and localizer of BRCA2 [K10897]
  WRN (102565260): werner syndrome ATP-dependent helicase [K10900; EC 5.6.2.4]
  BLM (102560574): bloom syndrome protein [K10901; EC 5.6.2.4]
  RECQL5 (102570728): ATP-dependent DNA helicase Q5 [K10902; EC 5.6.2.4]
  102562452: HUS1 checkpoint protein [K10903]
  ATRIP (102560530): ATR interacting protein [K10905]
  RMI1 (102558387): RecQ-mediated genome instability protein 1 [K10990]
  RAD9A (102568828): cell cycle checkpoint control protein RAD9A [K10994; EC 3.1.11.2]
  RTEL1 (102566403): regulator of telomere elongation helicase 1 [K11136; EC 5.6.2.3]
  102557846: histone H2A type 2-B [K11251]
  H2AFY (102559843): core histone macro-H2A.1 [K11251]
  102561637: histone H2A.J [K11251]
  102562891: histone H2A.J [K11251]
  H2AFZ (102562945): histone H2A.Z [K11251]
  102563266: histone H2A.J [K11251]
  102563365: histone H2A-IV [K11251]
  102564287: histone H2A type 2-C [K11251]
  102564669: histone H2A-IV [K11251]
  H2AFX (102565600): histone H2A [K11251]
  102565605: histone H2A-IV [K11251]
  102565680: histone H2A type 2-C-like [K11251]
  102566393: histone H2A-beta, sperm [K11251]
  102566629: histone H2A, sperm-like [K11251]
  102569282: histone H2A-beta, sperm [K11251]
  H2AFY2 (102571775): core histone macro-H2A.2 [K11251]
  H2AFV (102577325): histone H2A.V [K11251]
  106737375: histone H2A-beta, sperm [K11251]
  106737514: histone H2A [K11251]
  PDS5B (102559469): sister chromatid cohesion protein PDS5 [K11267]
  PDS5A (102574410): sister chromatid cohesion protein PDS5 [K11267]
  H1FX (102558080): histone H1/5 [K11275]
  102562423: histone H1/5 [K11275]
  102562799: histone H1/5 [K11275]
  HIST1H1T (102564514): histone H1/5 [K11275]
  H1F0 (102573544): histone H1/5 [K11275]
  BRCC3 (102560596): BRCA1/BRCA2-containing complex subunit 3 [K11864; EC 3.4.19.-]
  BABAM2 (102566503): brain and reproductive organ-expressed (TNFRSF1A modulator) [K12173]
  SLX1A (102570869): structure-specific endonuclease subunit SLX1 [K15078; EC 3.6.1.-]
  PIF1 (102574194): PIF1 5'-to-3' DNA helicase [K15255; EC 5.6.2.3]
  GEN1 (102575339): holliday junction resolvase GEN1/YEN1 [K15338; EC 3.1.-.-]
  BRIP1 (102571940): fanconi anemia group J protein [K15362; EC 5.6.2.3]
  RMI2 (109284899): RecQ-mediated genome instability protein 2 [K15365]
  PIAS4 (102559451): protein inhibitor of activated STAT 4 [K16065; EC 2.3.2.27]
  SYCP3 (102570145): synaptonemal complex protein 3 [K19528]
  RBBP8 (102568506): DNA endonuclease RBBP8 [K20773; EC 3.1.-.-]
  ABRAXAS1 (102571203): BRCA1-A complex subunit Abraxas [K20774]
  UIMC1 (102564507): BRCA1-A complex subunit RAP80 [K20775]
  UIMC1 (102565002): BRCA1-A complex subunit RAP80 [K20775]
  BABAM1 (102571588): BRISC and BRCA1 A complex member 1 [K20776]
  RNF168 (102572254): ring finger protein 168 [K20779; EC 2.3.2.31]
  TP53BP1 (102571510): tumor suppressor p53-binding protein 1 [K20915]
  NSMCE2 (102562835): NSE2/MMS21 homolog, SMC5-SMC6 complex SUMO ligase [K22756; EC 2.3.2.-]
  SMC5 (102559478): structural maintenance of chromosomes protein 5 [K22803]
  102562179: structural maintenance of chromosomes protein 6 [K22804]
  SMC6 (102575103): structural maintenance of chromosomes protein 6 [K22804]
  SPIDR (102575780): DNA repair-scaffolding protein [K22806]
  NSMCE1 (102563511): NSE1 homolog, SMC5-SMC6 complex component [K22817; EC 2.3.2.27]
  102566315: non-structural maintenance of chromosomes element 3 [K22823]
  NSMCE4A (102572022): non-structural maintenance of chromosomes element 4 [K22825]
